Pathway: Spliceosome - Ostreococcus tauri
KEGG pathway ota03040
Organism: Ostreococcus tauri (Eukaryotes > Plants > Green algae > Mamiellophyceae)
Projected from a reference pathway through KEGG orthologs, so not all of it need apply to this organism.
Class: Genetic Information Processing > Transcription

Genes:
- OT_ostta09g00740: Helicase, C-terminal [K12811; EC 5.6.2.7]
- OT_ostta14g01270: Helicase, C-terminal [K12812; EC 5.6.2.7]
- OT_ostta14g00370: Helicase, C-terminal [K12813; EC 5.6.2.6]
- OT_ostta08g03310: Helicase, C-terminal [K12815; EC 5.6.2.6]
- OT_ostta10g01140: G-protein beta WD-40 repeat [K12816]
- OT_ostta01g05190: Splicing factor motif [K12817]
- OT_ostta04g02140: Helicase, C-terminal [K12818; EC 5.6.2.6]
- OT_ostta11g02350: Helicase, C-terminal [K12818; EC 5.6.2.6]
- OT_ostta16g00250: Helicase, C-terminal [K12818; EC 5.6.2.6]
- OT_ostta14g00860: Pre-mRNA splicing Prp18-interacting factor [K12819]
- OT_ostta01g03100: Helicase, C-terminal [K12820; EC 5.6.2.6]
- OT_ostta04g00600: Ribonucleoprotein LSM domain,eukaryotic/archaea-type [K11086]
- OT_ostta04g02180: U6 snRNA-associated Sm-like protein LSm4/Small nuclear ribonucleoprotein Sm D1/D3 [K11087]
- OT_ostta02g05400: Ribonucleoprotein LSM domain,eukaryotic/archaea-type [K11096]
- OT_ostta03g00490: U6 snRNA-associated Sm-like protein LSm4/Small nuclear ribonucleoprotein Sm D1/D3 [K11088]
- OT_ostta14g01120: Ribonucleoprotein LSM domain,eukaryotic/archaea-type [K11097]
- OT_ostta09g03810: Ribonucleoprotein LSM domain,eukaryotic/archaea-type [K11098]
- OT_ostta13g00800: Ribonucleoprotein LSM domain,eukaryotic/archaea-type [K11099]
- OT_ostta05g02760: Nucleotide-binding, alpha-beta plait [K11093]
- OT_ostta15g00790: Pre-mRNA-processing protein PRP40 [K12821]
- OT_ostta15g00490: NADH:ubiquinone oxidoreductase, 51kDa subunit,conserved site [K12822]
- OT_ostta12g00350: Helicase, C-terminal [K12823; EC 5.6.2.7]
- OT_ostta13g02520: Helicase, C-terminal [K12823; EC 5.6.2.7]
- OT_ostta07g01790: Helicase, C-terminal [K12823; EC 5.6.2.7]
- OT_ostta17g02160: Helicase, C-terminal [K12823; EC 5.6.2.7]
- OT_ostta08g03230: Helicase, C-terminal [K12823; EC 5.6.2.7]
- OT_ostta10g03400: Nucleotide-binding, alpha-beta plait [K13098]
- OT_ostta09g01480: Leucine-rich repeat [K11092]
- OT_ostta02g01660: Nucleotide-binding, alpha-beta plait [K11094]
- OT_ostta01g02680: Pre-mRNA splicing factor PRP21-like protein [K12825]
- OT_ostta14g02935: Zinc finger, C2H2-type matrin [K12826]
- OT_ostta16g02390: Zinc finger, C2H2-type matrin [K12827]
- OT_ostta03g00270: Armadillo-type fold [K12828]
- OT_ostta02g03960: Protein-tyrosine phosphatase, active site [K12829]
- OT_ostta06g02080: Cleavage/polyadenylation specificity factor, A subunit, C-terminal [K12830]
- OT_ostta05g04170: Nucleotide-binding, alpha-beta plait [K12831]
- OT_ostta06g02400: Splicing factor 3B, subunit 5 [K12832]
- OT_ostta16g00880: Nucleotide-binding, alpha-beta plait [K12833]
- OT_ostta01g04060: PHF5-like [K12834]
- OT_ostta08g00660: Helicase, C-terminal [K12835; EC 5.6.2.7]
- OT_ostta16g01180: U2 auxiliary factor small subunit [K12836]
- OT_ostta03g00400: U2 snRNP auxilliary factor, large subunit,splicing factor [K12837]
- OT_ostta14g00680: unnamed product [K12839]
- OT_ostta14g02220: Nucleotide-binding, alpha-beta plait [K12840]
- OT_ostta01g03580: Nucleotide-binding, alpha-beta plait [K12842]
- OT_ostta01g01670: Ribonucleoprotein LSM domain,eukaryotic/archaea-type [K12621]
- OT_ostta14g00330: Ribonucleoprotein LSM domain,eukaryotic/archaea-type [K12622]
- OT_ostta06g01490: U6 snRNA-associated Sm-like protein LSm4/Small nuclear ribonucleoprotein Sm D1/D3 [K12623]
- OT_ostta07g03030: Ribonucleoprotein LSM domain,eukaryotic/archaea-type [K12624]
- OT_ostta16g00390: Ribonucleoprotein LSM domain,eukaryotic/archaea-type [K12625]
- OT_ostta08g02680: Ribonucleoprotein LSM domain,eukaryotic/archaea-type [K12626]
- OT_ostta08g00170: Ribonucleoprotein LSM domain,eukaryotic/archaea-type [K12627]
- OT_ostta06g03730: U4/U6 small nuclear ribonucleoprotein Prp3 [K12843]
- OT_ostta14g00300: Splicing factor motif [K12662]
- OT_ostta17g01750: Cyclophilin-type peptidyl-prolyl cis-trans isomerase, conserved site [K09567; EC 5.2.1.8]
- OT_ostta04g01360: Prp31 C-terminal [K12844]
- OT_ostta02g01210: Ribosomal protein L7Ae conserved site [K12845]
- OT_ostta04g05000: Domain of unknown function DUF1777 [K12846]
- OT_ostta11g01450: Ubiquitin carboxyl-terminal hydrolases family 2 [K12847]
- OT_ostta16g01830: SART-1 protein [K11984]
- OT_ostta04g02570: unnamed product [K12848]
- OT_ostta01g03900: Pre-mRNA-splicing factor 38 [K12849]
- OT_ostta04g01670: Pre-mRNA-splicing factor 38 [K12850]
- OT_ostta07g00370: Translation elongation/initiation factor/Ribosomal, beta-barrel [K12852]
- OT_ostta11g01210: Helicase, C-terminal [K12854; EC 5.6.2.6]
- OT_ostta14g02750: Tetratricopeptide repeat [K12855]
- OT_ostta11g00220: RNA recognition motif, spliceosomal PrP8 [K12856]
- OT_ostta09g03660: G-protein beta WD-40 repeat [K12857]
- OT_ostta10g01950: Helicase, C-terminal [K12858; EC 5.6.2.7]
- OT_ostta12g02070: FACT complex subunit Spt16p/Cdc68p [K12859]
- OT_ostta03g01670: WD40/YVTN repeat-like-containing domain [K10599; EC 2.3.2.27]
- OT_ostta05g00460: Domain of unknown function DUF3351 [K12860]
- OT_ostta08g02120: G-protein beta WD-40 repeat [K12862]
- OT_ostta08g04080: Pre-mRNA-splicing factor Cwf15/Cwc15 [K12863]
- OT_ostta17g02185: Armadillo-type fold [K12864]
- OT_ostta02g01910: Heat shock protein 70 family [K03283]
- OT_ostta17g02030: Heat shock protein 70 family [K03283]
- OT_ostta06g00860: Tetratricopeptide repeat [K03283]
- OT_ostta09g03870: Heat shock protein 70 family [K03283]
- OT_ostta09g01020: WW domain [K12865]
- OT_ostta02g01160: SKI-interacting protein SKIP, SNW domain [K06063]
- OT_ostta20g00950: Tetratricopeptide repeat [K12867]
- OT_ostta07g03560: Tetratricopeptide repeat-containing domain [K12869]
- OT_ostta04g03210: Isy1-like splicing [K12870]
- OT_ostta03g03340: Cyclophilin-type peptidyl-prolyl cis-trans isomerase, conserved site [K12733; EC 5.2.1.8]
- OT_ostta06g01720: Nucleotide-binding, alpha-beta plait [K12872]
- OT_ostta09g00860: G10 protein [K12873]
- OT_ostta05g00640: Intron-binding protein, aquarius [K12874]
- OT_ostta12g03030: Helicase, C-terminal [K13025; EC 5.6.2.7]
- OT_ostta06g02880: RNA-binding motif protein 8 [K12876]
- OT_ostta16g01280: Mago nashi protein [K12877]
- OT_ostta02g02920: THO complex, subunit THOC1 [K12878]
- OT_ostta02g00270: THO complex, subunitTHOC2, N-terminal [K12879]
- OT_ostta03g04410: WD40 repeat [K12880]
- OT_ostta14g00710: Nucleotide-binding, alpha-beta plait [K12881]
- OT_ostta07g01520: Nuclear cap-binding protein subunit 1 [K12882]
- OT_ostta14g00960: Nuclear cap-binding protein subunit 2 [K12883]
- OT_ostta05g03480: Nucleotide-binding, alpha-beta plait [K12891]
